(S)-3-hydroxy-3-methylglutaryl-CoA degradation in Cettia cetti

Class: Metabolic intermediate metabolism. Proteins placed by automatic annotation (unreviewed entries).

Sub-pathway: acetoacetate from (S)-3-hydroxy-3-methylglutaryl-CoA
Step 1 of 1: hydroxymethylglutaryl-CoA lyase (EC 4.1.3.4). Genes: Hmgcll1 (CETCET_R09923, A0A7L3QGP9), Hmgcl (CETCET_R13520, A0A7L3QRB6)
  (3S)-3-hydroxy-3-methylglutaryl-CoA = acetoacetate + acetyl-CoA [RHEA:24404]
